(S)-allantoin degradation in Oryza glaberrima

Class: Nitrogen metabolism. Proteins placed by automatic annotation (unreviewed entries).

Sub-pathway: allantoate from (S)-allantoin
Step 1 of 1: allantoinase (EC 3.5.2.5). Genes: LOC127769448 (I1PR00)
  (S)-allantoin + H2O = allantoate + H(+) [RHEA:17029]
